A KEGG organism pathway
Organism: Larus michahellis (yellow-legged gull) (Eukaryotes > Animals > Birds > other Neoaves)
Genes are placed on KEGG's reference pathway by orthology. The organism may not use every step.
Only part of this genome's gene assignments is listed here.

## Reaction sequence 1
Step 1: beta-D-Glucose 6-phosphate => D-Glucono-1,5-lactone 6-phosphate. beta-D-Glucose 6-phosphate + NADP+ <=> D-Glucono-1,5-lactone 6-phosphate + NADPH + H+ (R02736, EC 1.1.1.363, 1.1.1.49). Catalysed by glucose-6-phosphate 1-dehydrogenase: G6PD (141737290); hexose-6-phosphate dehydrogenase: H6PD (141732105). Alternatively: beta-D-Glucose 6-phosphate + NAD+ <=> D-Glucono-1,5-lactone 6-phosphate + NADH + H+ (R10907, EC 1.1.1.363). Catalysed by glucose-6-phosphate 1-dehydrogenase: G6PD.
Step 2: D-Glucono-1,5-lactone 6-phosphate => 6-Phospho-D-gluconate. D-Glucono-1,5-lactone 6-phosphate + H2O <=> 6-Phospho-D-gluconate (R02035, EC 3.1.1.31). Catalysed by 6-phosphogluconolactonase: PGLS (141734892); hexose-6-phosphate dehydrogenase: H6PD.
Step 3: 6-Phospho-D-gluconate => D-Ribulose 5-phosphate. 6-Phospho-D-gluconate + NADP+ <=> D-Ribulose 5-phosphate + CO2 + NADPH + H+ (R01528, EC 1.1.1.44). Catalysed by 6-phosphogluconate dehydrogenase: PGD (141732168). Alternatively: 6-Phospho-D-gluconate + NAD+ <=> D-Ribulose 5-phosphate + CO2 + NADH + H+ (R10221, EC 1.1.1.343). Catalysed by 6-phosphogluconate dehydrogenase: PGD.
Step 4: D-Ribulose 5-phosphate <=> D-Xylulose 5-phosphate (R01529, EC 5.1.3.1). Catalysed by ribulose-phosphate 3-epimerase: RPE (141746505).
Step 5: From the product of step 3: D-Ribulose 5-phosphate <=> D-Ribose 5-phosphate. D-Ribose 5-phosphate <=> D-Ribulose 5-phosphate (R01056, EC 5.3.1.6). Catalysed by ribose 5-phosphate isomerase A: RPIA (141743342).
Step 6: D-Ribose 5-phosphate + D-Xylulose 5-phosphate <=> Sedoheptulose 7-phosphate + D-Glyceraldehyde 3-phosphate. Sedoheptulose 7-phosphate + D-Glyceraldehyde 3-phosphate <=> D-Ribose 5-phosphate + D-Xylulose 5-phosphate (R01641, EC 2.2.1.1). Catalysed by transketolase: TKT (141749544).
Step 7: Sedoheptulose 7-phosphate + D-Glyceraldehyde 3-phosphate <=> D-Erythrose 4-phosphate + D-Fructose 6-phosphate (R08575, EC 2.2.1.2). Catalysed by transaldolase: TALDO1 (141742978).
Step 8: D-Erythrose 4-phosphate + D-Xylulose 5-phosphate <=> D-Fructose 6-phosphate + D-Glyceraldehyde 3-phosphate. D-Fructose 6-phosphate + D-Glyceraldehyde 3-phosphate <=> D-Erythrose 4-phosphate + D-Xylulose 5-phosphate (R01067, EC 2.2.1.1). Catalysed by transketolase: TKT.
Step 9: D-Fructose 6-phosphate <=> alpha-D-Glucose 6-phosphate. alpha-D-Glucose 6-phosphate <=> D-Fructose 6-phosphate (R13199, EC 5.3.1.9). Catalysed by glucose-6-phosphate isomerase: GPI (141741846).
Step 10: alpha-D-Glucose 6-phosphate <=> beta-D-Glucose 6-phosphate (R02739, EC 5.3.1.9). Catalysed by glucose-6-phosphate isomerase: GPI.

## Further reactions
- D-Fructose 6-phosphate => D-Fructose 1,6-bisphosphate. ATP + D-Fructose 6-phosphate <=> ADP + D-Fructose 1,6-bisphosphate (R00756, EC 2.7.1.11). Catalysed by 6-phosphofructokinase 1: PFKM (141733873), PFKP (141738643), PFKL (141744383).
- D-Fructose 1,6-bisphosphate <=> D-Glyceraldehyde 3-phosphate. D-Fructose 1,6-bisphosphate <=> Glycerone phosphate + D-Glyceraldehyde 3-phosphate (R01068, EC 4.1.2.13). Catalysed by fructose-bisphosphate aldolase, class I: ALDOB (141736132), ALDOC (141746236).
- D-Ribose 5-phosphate <=> 5-Phospho-alpha-D-ribose 1-diphosphate. ATP + D-Ribose 5-phosphate <=> AMP + 5-Phospho-alpha-D-ribose 1-diphosphate (R01049, EC 2.7.6.1). Catalysed by ribose-phosphate pyrophosphokinase: PRPS1 (141748572), PRPS2 (141750746).
- alpha-D-Glucose 6-phosphate <=> beta-D-Fructose 6-phosphate (R02740, EC 5.3.1.9). Catalysed by glucose-6-phosphate isomerase: GPI.
- D-Gluconic acid => 6-Phospho-D-gluconate. ATP + D-Gluconic acid <=> ADP + 6-Phospho-D-gluconate (R01737, EC 2.7.1.12). Catalysed by gluconokinase: IDNK (141736426).
- D-Glycerate => 2-Phospho-D-glycerate. D-Glycerate + ATP <=> 2-Phospho-D-glycerate + ADP (R08572, EC 2.7.1.165). Catalysed by glycerate 2-kinase: GLYCTK (141749443).
- D-Ribose <=> D-Ribose 5-phosphate. ATP + D-Ribose <=> ADP + D-Ribose 5-phosphate (R01051, EC 2.7.1.15). Catalysed by ribokinase: RBKS (141740661).
- alpha-D-Ribose 1-phosphate <=> D-Ribose 5-phosphate (R01057, EC 5.4.2.2, 5.4.2.7). Catalysed by phosphoglucomutase: PGM1 (141747897); phosphoglucomutase / phosphopentomutase: PGM2 (141743503).
- Sedoheptulose => Sedoheptulose 7-phosphate. ATP + Sedoheptulose <=> ADP + Sedoheptulose 7-phosphate (R01844, EC 2.7.1.14). Catalysed by sedoheptulokinase: SHPK (141746866).
- 2-Deoxy-D-ribose 1-phosphate <=> 2-Deoxy-D-ribose 5-phosphate (R02749, EC 5.4.2.7). Catalysed by phosphoglucomutase / phosphopentomutase: PGM2.
- 2-Deoxy-D-ribose 5-phosphate <=> D-Glyceraldehyde 3-phosphate. 2-Deoxy-D-ribose 5-phosphate <=> D-Glyceraldehyde 3-phosphate + Acetaldehyde (R01066, EC 4.1.2.4). Catalysed by deoxyribose-phosphate aldolase: DERA (141742664).
- Deoxyribose <=> 2-Deoxy-D-ribose 5-phosphate. 2-Deoxy-D-ribose 5-phosphate + ADP <=> Deoxyribose + ATP (R02750, EC 2.7.1.15). Catalysed by ribokinase: RBKS.

This pathway is Pentose phosphate pathway - Larus michahellis (yellow-legged gull).
KEGG pathway lmic00030
Class: Metabolism > Carbohydrate metabolism

## Modules complete in this genome
- Pentose phosphate pathway (Pentose phosphate cycle) (M00004)
- PRPP biosynthesis, ribose-5P => PRPP (M00005)
- Pentose phosphate pathway, oxidative phase, glucose-6P => ribulose-5P (M00006)
- Pentose phosphate pathway, non-oxidative phase, fructose-6P => ribose-5P (M00007)
